Organism: Turnix velox. Proteins placed by automatic annotation (unreviewed entries).

Sub-pathway: selenocysteinyl-tRNA(Sec) from L-seryl-tRNA(Sec) (archaeal/eukaryal route)
Step 2 of 2: O-phospho-L-seryl-tRNA(Sec):L-selenocysteinyl-tRNA synthase (EC 2.9.1.2). Genes: Sepsecs (TURVEL_R13277, A0A7L3LX69)
  O-phospho-L-seryl-tRNA(Sec) + selenophosphate + H2O = L-selenocysteinyl-tRNA(Sec) + 2 phosphate [RHEA:25041]

Pathway: selenocysteinyl-tRNA(Sec) biosynthesis (aminoacyl-trna biosynthesis) in Turnix velox.
